Dimethylallyl diphosphate biosynthesis in Trinickia caryophylli

Class: Isoprenoid biosynthesis. Proteins placed by automatic annotation (unreviewed entries).

Sub-pathway: dimethylallyl diphosphate from (2E)-4-hydroxy-3-methylbutenyl diphosphate
Step 1 of 1: 4-hydroxy-3-methylbut-2-enyl diphosphate reductase (EC 1.17.7.4). Genes: ispH (SAMN06295900_12032, A0A1X7H2R8)
  isopentenyl diphosphate + 2 oxidized [2Fe-2S]-[ferredoxin] + H2O = (2E)-4-hydroxy-3-methylbut-2-enyl diphosphate + 2 reduced [2Fe-2S]-[ferredoxin] + 2 H(+) [RHEA:24488]
  dimethylallyl diphosphate + 2 oxidized [2Fe-2S]-[ferredoxin] + H2O = (2E)-4-hydroxy-3-methylbut-2-enyl diphosphate + 2 reduced [2Fe-2S]-[ferredoxin] + 2 H(+) [RHEA:24825]
Step 1 of 1: 4-hydroxy-3-methylbut-2-enyl diphosphate reductase (EC 1.17.7.4). Genes: ispH (SAMN06295900_11390, A0A1X7G3B0)
  dimethylallyl diphosphate + 2 oxidized [2Fe-2S]-[ferredoxin] + H2O = (2E)-4-hydroxy-3-methylbut-2-enyl diphosphate + 2 reduced [2Fe-2S]-[ferredoxin] + 2 H(+) [RHEA:24825]
  isopentenyl diphosphate + 2 oxidized [2Fe-2S]-[ferredoxin] + H2O = (2E)-4-hydroxy-3-methylbut-2-enyl diphosphate + 2 reduced [2Fe-2S]-[ferredoxin] + 2 H(+) [RHEA:24488]
